One subsystem of EMBL GEMs Nitrosomonas mobilis, a genome-scale metabolic model of Nitrosomonas mobilis: 8 reactions and 11 genes.
The model file names no subsystems; reactions are grouped by the subsystem or pathway that their identifiers have in BiGG, VMH, KEGG or MetaCyc, so a group may be only a fragment of its pathway.

1. Glycerate kinase, EC 2.7.1.31
   ATP + (R)-Glycerate -> D-Glycerate 2-phosphate + ADP + H+  (cytosol)
   Genes: WP_090286560.1

2. Phosphoglycerate dehydrogenase, EC 1.1.1.95
   3-Phospho-D-glycerate + NAD+ -> 3-Phosphohydroxypyruvate + H+ + NADH  (cytosol)
   Genes: WP_090287645.1 or WP_090288151.1

3. Phosphoserine transaminase, EC 2.6.1.52
   3-Phosphohydroxypyruvate + L-Glutamate -> 2-Oxoglutarate + O-Phospho-L-serine  (cytosol)
   Genes: WP_090288153.1

4. Phosphoserine phosphatase (L-serine), EC 3.1.3.3
   H2O + O-Phospho-L-serine -> Phosphate + L-Serine  (cytosol)
   Genes: WP_090285415.1 or WP_090286300.1

5. Glycine hydroxymethyltransferase, reversible, EC 2.1.2.1
   L-Serine + 5,6,7,8-Tetrahydrofolate <-> Glycine + H2O + 5,10-Methylenetetrahydrofolate  (cytosol)
   Genes: WP_090283502.1

6. Glycine C-acetyltransferase, EC 2.3.1.37
   Acetyl-CoA + Glycine <-> L-2-Amino-3-oxobutanoate + CoA  (cytosol)
   Genes: WP_090283734.1

7. L-serine deaminase, EC 4.3.1.19
   L-Serine -> Ammonium + Pyruvate  (cytosol)
   Genes: WP_090285077.1 or WP_090286163.1

8. Sarcosine oxidase, EC 1.5.3.1
   H2O + O2 + Sarcosine -> Formaldehyde + Glycine + Hydrogen peroxide  (cytosol)
   Genes: WP_090286536.1

Subsystem: Glycine and Serine Metabolism